Biotin biosynthesis in Kosakonia arachidis

Class: Cofactor biosynthesis. Proteins placed by automatic annotation (unreviewed entries).

Sub-pathway: 7,8-diaminononanoate from 8-amino-7-oxononanoate (SAM route)
Step 1 of 1: adenosylmethionine--8-amino-7-oxononanoate transaminase (EC 2.6.1.62). Genes: bioA (SAMN05192562_101592, A0A1I6YL37)
  (8S)-8-amino-7-oxononanoate + S-adenosyl-L-methionine = S-adenosyl-4-methylsulfanyl-2-oxobutanoate + (7R,8S)-7,8-diammoniononanoate [RHEA:16861]

Sub-pathway: biotin from 7,8-diaminononanoate
Step 1 of 2: dethiobiotin synthase (EC 6.3.3.3). Genes: bioD (SAMN05192562_101596, A0A1I6YL47), bioD (SAMN05192562_1011209, A0A1I6ZJR8)
  (7R,8S)-7,8-diammoniononanoate + CO2 + ATP = (4R,5S)-dethiobiotin + ADP + phosphate + 3 H(+) [RHEA:15805]
Step 2 of 2: biotin synthase (EC 2.8.1.6). Genes: bioB (SAMN05192562_101593, A0A1I6YLE9)
  (4R,5S)-dethiobiotin + (sulfur carrier)-SH + 2 reduced [2Fe-2S]-[ferredoxin] + 2 S-adenosyl-L-methionine = (sulfur carrier)-H + biotin + 2 5'-deoxyadenosine + 2 L-methionine + 2 oxidized [2Fe-2S]-[ferredoxin] [RHEA:22060]

Not placed at a step:
Member: enoyl-[acyl-carrier-protein] reductase (NADH) (EC 1.3.1.9). Genes: SAMN05192562_1011549 (A0A1I7A3P0)
  a 2,3-saturated acyl-[ACP] + NAD(+) = a (2E)-enoyl-[ACP] + NADH + H(+) [RHEA:10240]
Member: malonyl-[acyl-carrier protein] O-methyltransferase (EC 2.1.1.197). Genes: bioC (SAMN05192562_101595, A0A1I6YKT9)
  malonyl-[ACP] + S-adenosyl-L-methionine = malonyl-[ACP] methyl ester + S-adenosyl-L-homocysteine [RHEA:17105]
Member: 8-amino-7-oxononanoate synthase (EC 2.3.1.47). Genes: bioF (SAMN05192562_101594, A0A1I6YKQ8)
  6-carboxyhexanoyl-[ACP] + L-alanine + H(+) = (8S)-8-amino-7-oxononanoate + holo-[ACP] + CO2 [RHEA:42288]
Member: pimeloyl-[acyl-carrier protein] methyl ester esterase (EC 3.1.1.85). Genes: bioH (SAMN05192562_10869, A0A1I7E0L3)
  6-carboxyhexanoyl-[ACP] methyl ester + H2O = 6-carboxyhexanoyl-[ACP] + methanol + H(+) [RHEA:42700]
